Photosystem II in Aurantimonas HBX-1

Genome GCF_021391535.1 (Alphaproteobacteria); 1 of 26 orthologous groups present.

- PsbD, Photosystem II reaction center D2, PsbD (COG5719): LXB15_RS06345 (WP_233951749.1, 328 aa), LXB15_RS06350 (WP_233951751.1, 279 aa)
Not found in this genome: PsbA (COG5716), PsbB (COG5717), PsbC (COG5718), PsbE (COG5720), PsbF (COG5721), PsbH (COG5722), PsbI (COG5723), PsbJ (COG5724), PsbK (COG5725), PsbL (COG5726), PsbM (COG5727), PsbN (COG5728), PsbO (COG5729), PsbP (COG5730), PsbT (COG5731), PsbW (COG5732), PsbX (COG5733), PsbY (COG5734), PsbZ (COG5735), Psb27 (COG5736), PsbU (COG5737), PsbV (COG5738), PsbQ (COG5739), THF1 (COG5740), Ycf12 (COG5741)
